EMBL GEMs Massilimaliae massiliensis Marseille P2963: 4 hydroxyphenylacetate catabolism
Organism: Massilimaliae massiliensis Marseille P2963
7 reactions and 2 genes.
The model file names no subsystems; reactions are grouped by the subsystem or pathway that their identifiers have in BiGG, VMH, KEGG or MetaCyc, so a group may be only a fragment of its pathway.

1. 4 hydroxyphenylacetate 3 monooxygenase FADH2 (4HOXPACMOF), EC 1.14.14.9
   FADH2 + O2 + 4-Hydroxyphenylacetate => FAD + H2O + 3-4-Dihydroxyphenylacetate  (cytosol)

2. 3 4 dihydroxyphenylacetate 2 3 dioxygenase (DHPDO), EC 1.13.11.15
   O2 + 3-4-Dihydroxyphenylacetate => H+ + 2-Hydroxy-5-carboxymethylmuconate-Semialdehyde  (cytosol)

3. 4 carboxy 2 hydroxymuconate 6 semialdehyde dehydrogenase (CMCMSAD), EC 1.2.1.60
   H2O + NAD+ + 2-Hydroxy-5-carboxymethylmuconate-Semialdehyde => 2 H+ + NADH + 5-Carboxymethyl-2-hydroxymuconate  (cytosol)
   Genes: WP_077532379.1

4. 5 carboxymethyl 2 hydroxymuconate delta isomerase (CMHMI), EC 5.3.3.10
   5-Carboxymethyl-2-hydroxymuconate => 5-Carboxy-2-oxohept-3-enedioate  (cytosol)
   Genes: WP_077534532.1

5. 5 carboxy 2 oxohept 3 enedioate decarboxylation (OPTCCL)
   H+ + 5-Carboxy-2-oxohept-3-enedioate => CO2 + 2-Hydroxyhepta-2-4-dienedioate  (cytosol)

6. 2hh24dd hydratase (2HH24DDH)
   H2O + 2-Hydroxyhepta-2-4-dienedioate => 4-Hydroxy-2-ketopimelate  (cytosol)

7. 4h2kpi Lyase (4H2KPILY), EC 4.1.2.52
   4-Hydroxy-2-ketopimelate => Pyruvate + Succinic semialdehyde  (cytosol)